Biosynthesis of various antibiotics - Brachybacterium sp. SGAir0954
KEGG pathway brr00998
Organism: Brachybacterium sp. SGAir0954 (Prokaryotes > Bacteria > Actinomycetota > Brachybacterium)
Projected from a reference pathway through KEGG orthologs, so not all of it need apply to this organism.
Class: Metabolism > Biosynthesis of other secondary metabolites

## Reactions
- Anthraniloyl-CoA => 2-Methylquinolin-4-ol. Anthraniloyl-CoA + 2 Malonyl-CoA <=> 2-Methylquinolin-4-ol + 3 CO2 + 3 CoA (R12049, EC 2.3.1.-). Catalysed by acyl carrier protein: C1N80_10585.
- O-Phospho-L-serine => N-[(2S)-2-Amino-2-carboxyethyl]-L-glutamate. O-Phospho-L-serine + L-Glutamate <=> N-[(2S)-2-Amino-2-carboxyethyl]-L-glutamate + Orthophosphate (R11705, EC 2.5.1.140). Catalysed by N-(2-amino-2-carboxyethyl)-L-glutamate synthase: C1N80_03280.
